Polypeptide chain elongation in Bordetella ansorpii

Class: Protein biosynthesis. Proteins placed by automatic annotation (unreviewed entries).

Other members. Genes: efp (SAMEA3906486_04136, A0A157RKA2)
